Organism: Chlorella sorokiniana. Proteins placed by automatic annotation (unreviewed entries).

Sub-pathway: chorismate from D-erythrose 4-phosphate and phosphoenolpyruvate
Step 1 of 7: 3-deoxy-7-phosphoheptulonate synthase (EC 2.5.1.54). Genes: C2E21_1527 (A0A2P6TZV2)
  D-erythrose 4-phosphate + phosphoenolpyruvate + H2O = 7-phospho-2-dehydro-3-deoxy-D-arabino-heptonate + phosphate [RHEA:14717]
Step 6 of 7: 3-phosphoshikimate 1-carboxyvinyltransferase (EC 2.5.1.19). Genes: C2E21_6667 (A0A2P6TJJ2)
  3-phosphoshikimate + phosphoenolpyruvate = 5-O-(1-carboxyvinyl)-3-phosphoshikimate + phosphate [RHEA:21256]
Step 7 of 7: chorismate synthase (EC 4.2.3.5). Genes: C2E21_0458 (A0A2P6U4E0)
  5-O-(1-carboxyvinyl)-3-phosphoshikimate = chorismate + phosphate [RHEA:21020]

Not placed at a step:
Other members. Genes: C2E21_2320 (A0A2P6TY67)

Pathway: chorismate biosynthesis (metabolic intermediate biosynthesis) in Chlorella sorokiniana.
